IMP biosynthesis via salvage pathway in Microbacterium lacticum

Class: Purine metabolism. Proteins placed by automatic annotation (unreviewed entries).

Sub-pathway: IMP from hypoxanthine
Step 1 of 1: hypoxanthine phosphoribosyltransferase (EC 2.4.2.8). Genes: FHX68_2145 (A0A4Y3USN0)
  IMP + diphosphate = hypoxanthine + 5-phospho-alpha-D-ribose 1-diphosphate [RHEA:17973]
  GMP + diphosphate = guanine + 5-phospho-alpha-D-ribose 1-diphosphate [RHEA:25424]
